EMBL GEMs Peptoniphilus rhinitidis 1 13: Glycine and Serine Metabolism
Organism: Peptoniphilus rhinitidis 1 13
5 reactions and 8 genes.
The model file names no subsystems; reactions are grouped by the subsystem or pathway that their identifiers have in BiGG, VMH, KEGG or MetaCyc, so a group may be only a fragment of its pathway.

1. Glycerate kinase (GLYCK2), EC 2.7.1.31
   ATP + (R)-Glycerate => D-Glycerate 2-phosphate + ADP + H+  (cytosol)

2. Phosphoglycerate dehydrogenase (PGCD), EC 1.1.1.95
   3-Phospho-D-glycerate + NAD+ => 3-Phosphohydroxypyruvate + H+ + NADH  (cytosol)
   Genes: WP_010245741.1 or WP_010245850.1

3. Phosphoserine transaminase (PSERT), EC 2.6.1.52
   3-Phosphohydroxypyruvate + L-Glutamate => 2-Oxoglutarate + O-Phospho-L-serine  (cytosol)

4. Phosphoserine phosphatase (L-serine) (PSP_L), EC 3.1.3.3
   H2O + O-Phospho-L-serine => Phosphate + L-Serine  (cytosol)
   Genes: WP_010244615.1 or WP_010246258.1

5. L-serine deaminase (SERD_L), EC 4.3.1.19
   L-Serine => Ammonium + Pyruvate  (cytosol)
   Genes: WP_010242994.1 or WP_010246042.1 or (WP_010245780.1 and WP_010245784.1)